A KEGG organism pathway
Organism: Papio anubis (olive baboon) (Eukaryotes > Animals > Mammals > Primates)
The steps and any description are KEGG's general ones. This genome's genes are matched to them by orthology.

Interactions and regulation (reference wiring, genes placed by orthology)
  TNFSF10 activates TNFRSF10B/TNFRSF10A.
  TNFRSF10B/TNFRSF10A activates RIPK1.
  TNFRSF1A activates TRADD.
  TRADD binds TRAF2/TRAF5 and RIPK1.
  TRAF2/TRAF5 binds the complex of BIRC2 group (BIRC2, BIRC3, XIAP, 100998457 [XIAP]) + RBCK1/RNF31/SHARPIN.
  The complex of BIRC2 group + RBCK1/RNF31/SHARPIN inhibits RIPK1 by ubiquitination.
  RBCK1/RNF31/SHARPIN binds BIRC2 group and SPATA2L/SPATA2.
  SPATA2L/SPATA2 activates CYLD.
  CYLD activates RIPK1.
  RIPK1 activates RIPK3 by phosphorylation.
  RIPK3 activates CYBB.
  RIPK3 activates CAMK2B group (CAMK2B, CAMK2D, CAMK2A, CAMK2G, 116269450 [CAMK2], 116269451 [CAMK2]), 101022260 [GLUD1_2]/101026579 [GLUD1_2], GLUL, PYGB/PYGL/PYGM and MLKL by phosphorylation.
  RIPK3 indirectly activates Calcium cation.
  RIPK3 indirectly activates SMPD1 and MAPK10/MAPK9/MAPK8.
  CYBB activates CAMK2B group.
  CAMK2B group indirectly activates the complex of SLC25A4 group (SLC25A4, SLC25A31, SLC25A6, SLC25A5) + VDAC1/VDAC2/VDAC3 + PPID/116271990 [PPID].
  MAPK10/MAPK9/MAPK8 indirectly inhibits FTH1/101023625 [FTL].
  Calcium cation activates PLA2G4A group (PLA2G4A, PLA2G4C, PLA2G4E, PLA2G4F, PLA2G4D, 101000142 [PLA2G4]) and CAPN1/CAPN2.
  MLKL activates PGAM5 and NLRP3.
  NLRP3 binds the complex of 100998153 [PYCARD] + CASP1/101008696 [CASP1]/101009375 [CASP1].
  PGAM5 activates DNM1L by dephosphorylation.
  FADD binds CASP8.
  CASP8 inhibits CYLD, RIPK1 and RIPK3.
  CFLAR inhibits CASP8.
  The complex of VDAC1/VDAC2/VDAC3 + PPID/116271990 [PPID] binds SLC25A4 group.
  IFNB1 group (IFNB1, IFNG, 101023828 [IFNA], 101016516 [IFNA], 116270026 [IFNA], 101019008 [IFNA], 101018652 [IFNA], 101017918 [IFNA], 101018287 [IFNA], 101019380 [IFNA], 101021706 [IFNA], 101023118 [IFNA]) activates IFNAR1 group (IFNAR1, IFNAR2, IFNGR1, IFNGR2).
  IFNAR1 group activates JAK1 group (JAK1, JAK2, JAK3, TYK2).
  JAK1 group activates STAT1 group (STAT1, STAT2, STAT3, STAT4, STAT5B, STAT6, 100998364 [STAT5A]).
  STAT1 group induces expression of EIF2AK2 and RIPK1.
  RIPK1 indirectly inhibits SLC25A4 group.
  EIF2AK2 activates RIPK1.
  TLR4 activates TICAM2.
  TICAM2 activates TICAM1.
  TICAM1 activates RIPK3.
  IRF9 binds STAT1 group.
  USP21 activates RIPK1.
  SQSTM1 activates RIPK1.
  HSP90AB1/HSP90AA1 activates RIPK1 and RIPK3.
  ZBP1 activates RIPK3.
  TNFAIP3 inhibits RIPK3.
  PARP1 activates Calcium cation.
  CAPN1/CAPN2 activates BID.
  TLR3 activates TICAM1.
  HSP90AB1/HSP90AA1 activates MLKL.
  103875614 [H2A] group (103875614 [H2A], 101009919 [H2A], 101014797 [H2A], 101020627 [H2A], 101003234 [H2A], 101015332 [H2A], 101018547 [H2A], 101011060 [H2A], 101012342 [H2A], 101021227 [H2A], 101017105 [H2A], 101017461 [H2A], 101018889 [H2A], 101019598 [H2A], 101021003 [H2A], 101021735 [H2A], 101004146 [H2A], 100998964 [H2A], 101003762 [H2A], 103883540 [H2A], 101019886 [H2A], 101001711 [H2A], 101022644 [H2A]) binds the complex of AIFM1 + PPIA/101024742 [PPIA]/103887337 [PPIA].
  CHMP2A group (CHMP2A, CHMP2B, CHMP3, CHMP4A, CHMP4B, CHMP4C, CHMP6, VPS4B, VPS4A, CHMP1B, CHMP1A, CHMP5, CHMP7, 100997079 [VPS4]) binds MLKL.
  MLKL activates 101025161 [TRPM7]/116268503 [TRPM7].
  CASP1/101008696 [CASP1]/101009375 [CASP1] activates IL1B.

Genes
  TNFRSF1A (101013835): tumor necrosis factor receptor superfamily member 1A [K03158]
  TRADD (101006641): tumor necrosis factor receptor type 1-associated DEATH domain protein isoform X2 [K03171]
  TRAF2 (101017914): LOW QUALITY PROTEIN: TNF receptor-associated factor 2 [K03173; EC 2.3.2.27]
  TRAF5 (101024624): TNF receptor-associated factor 5 isoform X4 [K09849]
  RIPK1 (101011511): receptor-interacting serine/threonine-protein kinase 1 isoform X2 [K02861; EC 2.7.11.1]
  BIRC2 (101026503): baculoviral IAP repeat-containing protein 2 isoform X2 [K16060]
  BIRC3 (100997299): baculoviral IAP repeat-containing protein 3 isoform X1 [K16060]
  100998457: LOW QUALITY PROTEIN: baculoviral IAP repeat-containing protein 8 [K04725; EC 2.3.2.27]
  XIAP (101022825): E3 ubiquitin-protein ligase XIAP [K04725; EC 2.3.2.27]
  RBCK1 (101001673): ranBP-type and C3HC4-type zinc finger-containing protein 1 isoform X1 [K10630; EC 2.3.2.31]
  RNF31 (101015955): E3 ubiquitin-protein ligase RNF31 isoform X2 [K11974; EC 2.3.2.31]
  SHARPIN (101022832): sharpin isoform X1 [K20894]
  SPATA2L (101018689): spermatogenesis-associated protein 2-like protein [K17595]
  SPATA2 (101012636): spermatogenesis-associated protein 2 [K17595]
  CYLD (101002814): ubiquitin carboxyl-terminal hydrolase CYLD isoform X2 [K08601; EC 3.4.19.12]
  FADD (101017433): FAS-associated death domain protein [K02373]
  CASP8 (101009470): caspase-8 isoform X1 [K04398; EC 3.4.22.61]
  CFLAR (101006231): CASP8 and FADD-like apoptosis regulator isoform X1 [K04724]
  RIPK3 (101027042): receptor-interacting serine/threonine-protein kinase 3 [K08847; EC 2.7.11.1]
  CYBB (101006760): NADPH oxidase 2 [K21421; EC 1.-.-.-]
  116269450: calcium/calmodulin-dependent protein kinase type II subunit gamma-like isoform X1 [K04515; EC 2.7.11.17]
  116269451: calcium/calmodulin-dependent protein kinase type II subunit gamma-like isoform X1 [K04515; EC 2.7.11.17]
  CAMK2B (101008925): calcium/calmodulin-dependent protein kinase type II subunit beta isoform X10 [K04515; EC 2.7.11.17]
  CAMK2D (101009984): calcium/calmodulin-dependent protein kinase type II subunit delta isoform X37 [K04515; EC 2.7.11.17]
  CAMK2A (101011087): calcium/calmodulin-dependent protein kinase type II subunit alpha isoform X1 [K04515; EC 2.7.11.17]
  CAMK2G (101019885): calcium/calmodulin-dependent protein kinase type II subunit gamma isoform X18 [K04515; EC 2.7.11.17]
  SLC25A4 (100998956): ADP/ATP translocase 1 [K05863]
  SLC25A31 (101009750): ADP/ATP translocase 4 isoform X1 [K05863]
  SLC25A6 (101025041): ADP/ATP translocase 3 [K05863]
  SLC25A5 (101000631): ADP/ATP translocase 2 [K05863]
  PPID (101001746): peptidyl-prolyl cis-trans isomerase D [K05864; EC 5.2.1.8]
  116271990: peptidyl-prolyl cis-trans isomerase D-like [K05864; EC 5.2.1.8]
  VDAC1 (101020566): voltage-dependent anion-selective channel protein 1 [K05862]
  VDAC2 (101009552): voltage-dependent anion-selective channel protein 2 isoform X1 [K15040]
  VDAC3 (101019427): voltage-dependent anion-selective channel protein 3 isoform X2 [K15041]
  101022260: LOW QUALITY PROTEIN: glutamate dehydrogenase 1, mitochondrial-like [K00261; EC 1.4.1.3]
  101026579: glutamate dehydrogenase 1, mitochondrial [K00261; EC 1.4.1.3]
  GLUL (101015190): glutamine synthetase [K01915; EC 6.3.1.2]
  PYGB (100998992): glycogen phosphorylase, brain form [K00688; EC 2.4.1.1]
  PYGL (101008280): glycogen phosphorylase, liver form isoform X1 [K00688; EC 2.4.1.1]
  PYGM (100137469): glycogen phosphorylase, muscle form [K00688; EC 2.4.1.1]
  MAPK10 (101005010): mitogen-activated protein kinase 10 isoform X3 [K04440; EC 2.7.11.24]
  MAPK9 (101022320): mitogen-activated protein kinase 9 isoform X1 [K04440; EC 2.7.11.24]
  MAPK8 (101019884): mitogen-activated protein kinase 8 isoform X1 [K04440; EC 2.7.11.24]
  FTH1 (101022614): ferritin heavy chain [K00522; EC 1.16.3.1]
  101023625: ferritin light chain [K13625]
  PLA2G4A (101026142): cytosolic phospholipase A2 [K16342; EC 3.1.1.4]
  PLA2G4C (101004198): cytosolic phospholipase A2 gamma [K16342; EC 3.1.1.4]
  101000142: cytosolic phospholipase A2 beta [K16342; EC 3.1.1.4]
  PLA2G4E (101002468): cytosolic phospholipase A2 epsilon [K16342; EC 3.1.1.4]
  PLA2G4F (101007440): cytosolic phospholipase A2 zeta [K16342; EC 3.1.1.4]
  PLA2G4D (101002819): cytosolic phospholipase A2 delta [K16342; EC 3.1.1.4]
  ALOX15 (101014249): arachidonate 15-lipoxygenase [K00460; EC 1.13.11.33]
  101016522: LOW QUALITY PROTEIN: arachidonate 15-lipoxygenase-like [K00460; EC 1.13.11.33]
  CAPN1 (101025437): calpain-1 catalytic subunit isoform X1 [K01367; EC 3.4.22.52]
  CAPN2 (101022030): calpain-2 catalytic subunit isoform X1 [K03853; EC 3.4.22.53]
  SMPD1 (101012074): sphingomyelin phosphodiesterase [K12350; EC 3.1.4.12]
  MLKL (101009086): mixed lineage kinase domain-like protein isoform X2 [K08849; EC 2.7.11.1]
  PGAM5 (101014096): serine/threonine-protein phosphatase PGAM5, mitochondrial isoform X1 [K15637; EC 3.1.3.16]
  DNM1L (101017170): dynamin-1-like protein isoform X4 [K17065; EC 3.6.5.5]
  NLRP3 (101007974): NACHT, LRR and PYD domains-containing protein 3 isoform X1 [K12800]
  100998153: apoptosis-associated speck-like protein containing a CARD isoform X1 [K12799]
  101008696: caspase-1-like isoform X1 [K01370; EC 3.4.22.36]
  CASP1 (101006831): caspase-1 isoform X1 [K01370; EC 3.4.22.36]
  101009375: LOW QUALITY PROTEIN: caspase-1-like [K01370; EC 3.4.22.36]
  IL1B (101023446): interleukin-1 beta [K04519]
  CHMP2A (101015580): charged multivesicular body protein 2a isoform X2 [K12191]
  CHMP2B (100999632): charged multivesicular body protein 2b [K12192]
  CHMP3 (101000776): charged multivesicular body protein 3 isoform X1 [K12193]
  CHMP4A (103875482): charged multivesicular body protein 4a [K12194]
  CHMP4B (100997370): charged multivesicular body protein 4b [K12194]
  CHMP4C (101017392): charged multivesicular body protein 4c [K24782]
  CHMP6 (101023361): charged multivesicular body protein 6 isoform X2 [K12195]
  VPS4B (116271491): vacuolar protein sorting-associated protein 4B [K12196]
  100997079: vacuolar protein sorting-associated protein 4B [K12196]
  VPS4A (101007665): vacuolar protein sorting-associated protein 4A [K12196]
  CHMP1B (101018904): charged multivesicular body protein 1b [K12197]
  CHMP1A (101016796): charged multivesicular body protein 1a [K12197]
  CHMP5 (101022982): charged multivesicular body protein 5 [K12198]
  CHMP7 (101005162): charged multivesicular body protein 7 isoform X2 [K15053]
  101025161: transient receptor potential cation channel subfamily M member 7 isoform X1 [K04982; EC 2.7.11.1]
  116268503: transient receptor potential cation channel subfamily M member 7-like isoform X1 [K04982; EC 2.7.11.1]
  IL1A (101023088): interleukin-1 alpha isoform X1 [K04383]
  IL33 (100998690): interleukin-33 [K12967]
  HMGB1 (100137373): high mobility group protein B1 [K10802]
  TNFSF10 (101016626): tumor necrosis factor ligand superfamily member 10 [K04721]
  TNFRSF10B (101002483): tumor necrosis factor receptor superfamily member 10B isoform X2 [K04722]
  TNFRSF10A (101004108): tumor necrosis factor receptor superfamily member 10A isoform X1 [K04722]
  FASLG (101000210): tumor necrosis factor ligand superfamily member 6 [K04389]
  101023828: interferon alpha [K05414]
  101016516: interferon alpha [K05414]
  116270026: interferon alpha [K05414]
  101019008: interferon alpha [K05414]
  101018652: interferon alpha [K05414]
  101017918: interferon alpha [K05414]
  101018287: interferon alpha [K05414]
  101019380: interferon alpha [K05414]
  101021706: interferon alpha [K05414]
  101023118: interferon alpha [K05414]
  IFNB1 (101024523): interferon beta [K05415]
  IFNG (100126724): interferon gamma precursor [K04687]
  IFNAR1 (100137245): interferon alpha/beta receptor 1 [K05130]
  IFNAR2 (100137545): interferon alpha/beta receptor 2 precursor [K05131]
  IFNGR1 (101000704): interferon gamma receptor 1 isoform X1 [K05132]
  IFNGR2 (100137246): interferon gamma receptor 2 precursor [K05133]
  JAK1 (101002872): tyrosine-protein kinase JAK1 isoform X1 [K11217; EC 2.7.10.2]
  JAK2 (101007171): tyrosine-protein kinase JAK2 isoform X4 [K04447; EC 2.7.10.2]
  JAK3 (101014985): tyrosine-protein kinase JAK3 isoform X1 [K11218; EC 2.7.10.2]
  TYK2 (101020681): non-receptor tyrosine-protein kinase TYK2 isoform X1 [K11219; EC 2.7.10.2]
  STAT1 (101005886): signal transducer and activator of transcription 1-alpha/beta [K11220]
  STAT2 (101011342): LOW QUALITY PROTEIN: signal transducer and activator of transcription 2 [K11221]
  STAT3 (100998929): signal transducer and activator of transcription 3 isoform X9 [K04692]
  STAT4 (101007479): signal transducer and activator of transcription 4 isoform X1 [K11222]
  100998364: signal transducer and activator of transcription 5A [K11223]
  STAT5B (101000002): signal transducer and activator of transcription 5B isoform X1 [K11224]
  STAT6 (101023204): signal transducer and activator of transcription 6 isoform X1 [K11225]
  IRF9 (101020807): interferon regulatory factor 9 isoform X1 [K04693]
  EIF2AK2 (101011480): interferon-induced, double-stranded RNA-activated protein kinase isoform X1 [K16195; EC 2.7.11.1]
  TLR4 (101009041): toll-like receptor 4 isoform X1 [K10160]
  TICAM2 (103885341): TIR domain-containing adapter molecule 2 [K05409]
  TICAM1 (101015106): TIR domain-containing adapter molecule 1 [K05842]
  TLR3 (101003041): toll-like receptor 3 [K05401]
  ZBP1 (101014789): Z-DNA-binding protein 1 isoform X3 [K12965]
  USP21 (101001236): ubiquitin carboxyl-terminal hydrolase 21 isoform X2 [K21634; EC 3.4.19.12]
  SQSTM1 (101018581): sequestosome-1 [K14381]
  HSP90AB1 (101000592): heat shock protein HSP 90-beta [K04079]
  HSP90AA1 (101008161): heat shock protein HSP 90-alpha [K04079]
  TNFAIP3 (100998710): tumor necrosis factor alpha-induced protein 3 isoform X2 [K11859; EC 3.4.19.12]
  PARP1 (101009923): poly [ADP-ribose] polymerase 1 [K24070; EC 2.4.2.30]
  BID (101008656): BH3-interacting domain death agonist isoform X1 [K04726]
  AIFM1 (101004691): apoptosis-inducing factor 1, mitochondrial isoform X1 [K04727; EC 1.-.-.-]
  103875614: histone H2A type 2-C [K11251]
  101009919: histone H2A type 2-B [K11251]
  101014797: histone H2A.J [K11251]
  101020627: histone H2A type 3 [K11251]
  101003234: histone H2A.V isoform X2 [K11251]
  101015332: histone H2A type 1-B/E [K11251]
  101018547: histone H2A type 1-C [K11251]
  101011060: histone H2A type 1 [K11251]
  101012342: histone H2A type 1-H [K11251]
  101021227: histone H2A type 1-D [K11251]
  101017105: histone H2A type 1 [K11251]
  101017461: histone H2A type 1-J [K11251]
  101018889: histone H2A type 1-H-like [K11251]
  101019598: histone H2A type 1 [K11251]
  101021003: histone H2A type 1 [K11251]
  101021735: histone H2A.Z [K11251]
  101004146: histone H2A type 2-A [K11251]
  100998964: core histone macro-H2A.1 isoform X1 [K11251]
  101003762: histone H2A type 2-A [K11251]
  103883540: histone H2A type 1-A [K11251]
  101019886: core histone macro-H2A.2 [K11251]
  101001711: histone H2AX [K11251]
  101022644: LOW QUALITY PROTEIN: histone H2A type 1-H [K11251]
  101024742: LOW QUALITY PROTEIN: peptidyl-prolyl cis-trans isomerase A [K03767; EC 5.2.1.8]
  103887337: peptidyl-prolyl cis-trans isomerase A-like [K03767; EC 5.2.1.8]
  PPIA (101004286): peptidyl-prolyl cis-trans isomerase A isoform X1 [K03767; EC 5.2.1.8]
  BCL2 (101026183): apoptosis regulator Bcl-2 isoform X3 [K02161]

Compounds on the reference map, across all species
ATP; Hydrogen peroxide; Calcium cation; N-Acylsphingosine; Arachidonate; Magnesium cation; Sphingosine; Sphingomyelin; N-Methyl-N'-nitro-N-nitrosoguanidine; Hydroxyl radical

This pathway is Necroptosis - Papio anubis (olive baboon).
KEGG pathway panu04217
Class: Cellular Processes > Cell growth and death

Necroptosis is a programmed form of necrosis. It can be initiated by different stimuli, such as tumor necrosis factor (TNF), TNF-related apoptosis-inducing ligand (TRAIL), Fas ligand (FasL), interferon (IFN), LPS, viral DNA or RNA, DNA-damage agent and requires the kinase activity of receptor-interacting protein 1 (RIPK1) and RIPK3. Its execution involves ROS generation, calcium overload, the opening of the mitochondrial permeability transition pore, mitochondrial fission, inflammatory response and chromatinolysis. Necroptosis participates in many pathogenesis of diseases, including neurological diseases, retinal disorders, acute kidney injury, inflammatory diseases and microbial infections.

Related pathways
  Alanine, aspartate and glutamate metabolism; Apoptosis; TNF signaling pathway; Glucagon signaling pathway
